MapMan bin: Protein biosynthesis > ribosome biogenesis > large ribosomal subunit (LSU) > LSU proteome > component uL2
Species: Arabidopsis thaliana
Database: MapMan bin assignment (MapMan store resource 532)
Identifier: 17.1.2.1.2
Parent bin: Protein biosynthesis > ribosome biogenesis > large ribosomal subunit (LSU) > LSU proteome

Genes assigned to this bin (3):
- AT4G36130 (Ribosomal protein L2 family)
- EMB2296 (Ribosomal protein L2 family)
- AT3G51190 (Ribosomal protein L2 family)
